Gut microbiome atlas model msp_0296: Reactions with no subsystem (part 3 of 3)
Organism: unclassified Roseburia (metagenomic species pangenome msp_0296)
453 reactions.

301. diacylglycerol kinase (n-C16:0) (rxn08297), EC 2.7.1.107
   ATP + 1,2-Diacyl-sn-glycerol dihexadecanoyl → ADP + 1,2-dihexadecanoyl-sn-glycerol 3-phosphate  (cytosol)

302. diacylglycerol kinase (n-C16:1) (rxn08298), EC 2.7.1.107
   ATP + 1,2-Diacyl-sn-glycerol dihexadec-9-enoyl → ADP + 1,2-dihexadec-9-enoyl-sn-glycerol 3-phosphate  (cytosol)

303. diacylglycerol kinase (n-C18:0) (rxn08299), EC 2.7.1.107
   ATP + 1,2-Diacyl-sn-glycerol dioctadecanoyl → ADP + 1,2-dioctadecanoyl-sn-glycerol 3-phosphate  (cytosol)

304. diacylglycerol kinase (n-C18:1) (rxn08300), EC 2.7.1.107
   ATP + 1,2-Diacyl-sn-glycerol dioctadec-11-enoyl → ADP + 1,2-dioctadec-11-enoyl-sn-glycerol 3-phosphate  (cytosol)

305. enoyl-[acyl-carrier-protein] reductase (NADH) (n-C12:1) (rxn08386), EC 1.3.1.9
   NADH + H+ + trans-3-cis-5-dodecenoyl-[acyl-carrier protein] → NAD + cis-dodec-5-enoyl-[acyl-carrier protein]  (cytosol)

306. enoyl-[acyl-carrier-protein] reductase (NADH) (n-C14:1) (rxn08390), EC 1.3.1.9
   NADH + H+ + trans-3-cis-7-myristoleoyl-[acyl-carrier protein] → NAD + Tetradecenoyl-ACP  (cytosol)

307. enoyl-[acyl-carrier-protein] reductase (NADH) (n-C16:1) (rxn08394), EC 1.3.1.9
   NADH + H+ + trans-3-cis-9-palmitoleoyl-[acyl-carrier protein] → NAD + Hexadecenoyl-ACP  (cytosol)

308. enoyl-[acyl-carrier-protein] reductase (NADH) (n-C18:0) (rxn08396), EC 1.3.1.9
   NADH + H+ + trans-octadec-2-enoyl-[acyl-carrier protein] → NAD + Octadecanoyl-ACP  (cytosol)

309. enoyl-[acyl-carrier-protein] reductase (NADH) (n-C18:1) (rxn08398), EC 1.3.1.9
   NADH + H+ + trans-3-cis-11-vacceoyl-[acyl-carrier protein] → NAD + Octadecenoyl-ACP  (cytosol)

310. 3-hydroxyacyl-CoA dehydratase (3-hydroxyoctadecanoyl-CoA) (rxn08413), EC 4.2.1.17
   H2O + (2E)-Octadecenoyl-CoA → (S)-3-Hydroxyoctadecanoyl-CoA  (cytosol)

311. fatty-acid-CoA ligase (decanoate transport via vectoral Co-A coupling) (rxn08448), EC 6.2.1.3
   ATP + CoA + H+ + Decanoate → PPi + AMP + Decanoyl-CoA  (cytosol)

312. fatty-acid-CoA ligase (hexanoate transport via vectoral Co-A coupling) (rxn08456), EC 6.2.1.3
   ATP + CoA + H+ + Hexanoate → PPi + AMP + Hexanoyl-CoA  (cytosol)

313. fatty-acid-CoA ligase (octanoate transport via vectoral Co-A coupling) (rxn08457), EC 6.2.1.3
   ATP + CoA + H+ + octanoate → PPi + AMP + Octanoyl-CoA  (cytosol)

314. Glycerophosphodiester phosphodiesterase (Glycerophosphoserine) (rxn08668), EC 3.1.4.46
   H2O + Glycerophosphoserine → L-Serine + Glycerol-3-phosphate  (cytosol)

315. Phosphatidylserine syntase (Ecoli) (rxn10111), EC 2.7.8.8
   L-Serine + CDP-diacylglycerol → CMP + phosphatidylserine (Ecoli)  (cytosol)

316. Phosphatidylserine decarboxylase (Ecoli) (rxn10110), EC 4.1.1.65
   H+ + phosphatidylserine (Ecoli) → CO2 + Phosphatidylethanolamine (Ecoli)  (cytosol)

317. heptosyltransferase IV (LPS core synthesis) (rxn08713), EC 2.4.1.56
   ADP-L-glycero-D-manno-heptose + glucosyl-glucosyl-galactosyl-glucosyl-inner core oligosaccharide lipid A ⇌ ADP + core oligosaccharide lipid A  (cytosol)

318. Lysophospholipase L1 (2-acylglycerophosphoethanolamine, n-C12:0) (periplasm) (rxn08803), EC 3.1.1.5
   H2O + 1-Acyl-sn-glycero-3-phosphoethanolamine dodecanoyl → H+ + Glycerophosphoethanolamine + ddca  (cytosol)

319. Lysophospholipase L1 (2-acylglycerophosphoethanolamine, n-C14:0) (periplasm) (rxn08804), EC 3.1.1.5
   H2O + 1-Acyl-sn-glycero-3-phosphoethanolamine tetradecanoyl → H+ + Glycerophosphoethanolamine + Myristic acid  (cytosol)

320. Lysophospholipase L1 (2-acylglycerophosphoethanolamine, n-C14:1) (periplasm) (rxn08805), EC 3.1.1.5
   H2O + 1-Acyl-sn-glycero-3-phosphoethanolamine tetradec-7-enoyl → H+ + Glycerophosphoethanolamine + tetradecenoate  (cytosol)

321. Lysophospholipase L1 (2-acylglycerophosphoethanolamine, n-C16:0) (periplasm) (rxn08806), EC 3.1.1.5
   H2O + 1-Acyl-sn-glycero-3-phosphoethanolamine hexadecanoyl → H+ + Palmitate + Glycerophosphoethanolamine  (cytosol)

322. Lysophospholipase L1 (2-acylglycerophosphoethanolamine, n-C16:1) (periplasm) (rxn08807), EC 3.1.1.5
   H2O + 1-Acyl-sn-glycero-3-phosphoethanolamine hexadec-9-enoyl → H+ + Glycerophosphoethanolamine + hexadecenoate  (cytosol)

323. Lysophospholipase L1 (2-acylglycerophosphoethanolamine, n-C18:0) (periplasm) (rxn08808), EC 3.1.1.5
   H2O + H+ + L-2-Lysophosphatidylethanolamine → Glycerophosphoethanolamine + ocdca  (cytosol)

324. Lysophospholipase L1 (2-acylglycerophosphoethanolamine, n-C18:1) (periplasm) (rxn08809), EC 3.1.1.5
   H2O + L-2-Lysophosphatidylethanolamine → H+ + Glycerophosphoethanolamine + octadecenoate  (cytosol)

325. Lysophospholipase L1 (2-acylglycerophosphoglycerol, n-C12:0) (periplasm) (rxn08810), EC 3.1.1.5
   H2O + 1-Acyl-sn-glycero-3-phosphoglycerol dodecanoyl → H+ + ddca + Glycerophosphoglycerol  (cytosol)

326. Glycerophosphodiester phosphodiesterase (Glycerophosphoglycerol) (rxn08669), EC 3.1.4.46
   H2O + Glycerophosphoglycerol → Glycerol-3-phosphate + Glycerol  (cytosol)

327. Lysophospholipase L1 (2-acylglycerophosphoglycerol, n-C14:0) (periplasm) (rxn08811), EC 3.1.1.5
   H2O + 1-Acyl-sn-glycero-3-phosphoglycerol tetradecanoyl → H+ + Glycerophosphoglycerol + Myristic acid  (cytosol)

328. Lysophospholipase L1 (2-acylglycerophosphoglycerol, n-C14:1) (periplasm) (rxn08812), EC 3.1.1.5
   H2O + 1-Acyl-sn-glycero-3-phosphoglycerol tetradec-7-enoyl → H+ + Glycerophosphoglycerol + tetradecenoate  (cytosol)

329. Lysophospholipase L1 (2-acylglycerophosphoglycerol, n-C16:0) (periplasm) (rxn08813), EC 3.1.1.5
   H2O + 1-Acyl-sn-glycero-3-phosphoglycerol hexadecanoyl → H+ + Palmitate + Glycerophosphoglycerol  (cytosol)

330. Lysophospholipase L1 (2-acylglycerophosphoglycerol, n-C16:1) (periplasm) (rxn08814), EC 3.1.1.5
   H2O + 1-Acyl-sn-glycero-3-phosphoglycerol hexadec-9-enoyl → H+ + Glycerophosphoglycerol + hexadecenoate  (cytosol)

331. Lysophospholipase L1 (2-acylglycerophosphoglycerol, n-C18:0) (periplasm) (rxn08815), EC 3.1.1.5
   H2O + 1-Acyl-sn-glycero-3-phosphoglycerol octadecanoyl → H+ + ocdca + Glycerophosphoglycerol  (cytosol)

332. Lysophospholipase L1 (2-acylglycerophosphoglycerol, n-C18:1) (periplasm) (rxn08816), EC 3.1.1.5
   H2O + 1-Acyl-sn-glycero-3-phosphoglycerol octadec-11-enoyl → H+ + Glycerophosphoglycerol + octadecenoate  (cytosol)

333. Lysophospholipase L2 (2-acylglycerophosphotidate, n-C12:0) (rxn08817), EC 3.1.1.5
   H2O + 2-dodecanoyl-sn-glycerol 3-phosphate → H+ + Glycerol-3-phosphate + ddca  (cytosol)

334. Lysophospholipase L2 (2-acylglycerophosphotidate, n-C14:0) (rxn08818), EC 3.1.1.5
   H2O + 2-tetradecanoyl-sn-glycerol 3-phosphate → H+ + Glycerol-3-phosphate + Myristic acid  (cytosol)

335. Lysophospholipase L2 (2-acylglycerophosphotidate, n-C14:1) (rxn08819), EC 3.1.1.5
   H2O + 2-tetradec-7-enoyl-sn-glycerol 3-phosphate → H+ + Glycerol-3-phosphate + tetradecenoate  (cytosol)

336. Lysophospholipase L2 (2-acylglycerophosphotidate, n-C16:0) (rxn08820), EC 3.1.1.5
   H2O + 2-hexadecanoyl-sn-glycerol 3-phosphate → H+ + Glycerol-3-phosphate + Palmitate  (cytosol)

337. Lysophospholipase L2 (2-acylglycerophosphotidate, n-C16:1) (rxn08821), EC 3.1.1.5
   H2O + 2-hexadec-9-enoyl-sn-glycerol 3-phosphate → H+ + Glycerol-3-phosphate + hexadecenoate  (cytosol)

338. Lysophospholipase L2 (2-acylglycerophosphotidate, n-C18:0) (rxn08822), EC 3.1.1.5
   H2O + 2-octadecanoyl-sn-glycerol 3-phosphate → H+ + Glycerol-3-phosphate + ocdca  (cytosol)

339. Lysophospholipase L2 (2-acylglycerophosphotidate, n-C18:1) (rxn08823), EC 3.1.1.5
   H2O + 2-octadec-11-enoyl-sn-glycerol 3-phosphate → H+ + Glycerol-3-phosphate + octadecenoate  (cytosol)

340. Lysophospholipase L2 (2-acylglycerophosphoethanolamine, n-C12:0) (rxn08838), EC 3.1.1.5
   H2O + 2-Acyl-sn-glycero-3-phosphoethanolamine dodecanoyl → H+ + Glycerophosphoethanolamine + ddca  (cytosol)

341. Lysophospholipase L2 (2-acylglycerophosphoethanolamine, n-C14:0) (rxn08839), EC 3.1.1.5
   H2O + 2-Acyl-sn-glycero-3-phosphoethanolamine tetradecanoyl → H+ + Glycerophosphoethanolamine + Myristic acid  (cytosol)

342. Lysophospholipase L2 (2-acylglycerophosphoethanolamine, n-C14:1) (rxn08840), EC 3.1.1.5
   H2O + 2-Acyl-sn-glycero-3-phosphoethanolamine tetradec-7-enoyl → H+ + Glycerophosphoethanolamine + tetradecenoate  (cytosol)

343. Lysophospholipase L2 (2-acylglycerophosphoethanolamine, n-C16:0) (rxn08841), EC 3.1.1.5
   H2O + 2-Acyl-sn-glycero-3-phosphoethanolamine (n-C16:0) → H+ + Palmitate + Glycerophosphoethanolamine  (cytosol)

344. Lysophospholipase L2 (2-acylglycerophosphoethanolamine, n-C16:1) (rxn08842), EC 3.1.1.5
   H2O + 2-Acyl-sn-glycero-3-phosphoethanolamine hexadec-9-enoyl → H+ + Glycerophosphoethanolamine + hexadecenoate  (cytosol)

345. Lysophospholipase L2 (2-acylglycerophosphoethanolamine, n-C18:0) (rxn08843), EC 3.1.1.5
   H2O + 2-Acyl-sn-glycero-3-phosphoethanolamine (n-C18:0) → H+ + Glycerophosphoethanolamine + ocdca  (cytosol)

346. Lysophospholipase L2 (2-acylglycerophosphoethanolamine, n-C18:1) (rxn08844), EC 3.1.1.5
   H2O + 2-Acyl-sn-glycero-3-phosphoethanolamine octadec-11-enoyl → H+ + Glycerophosphoethanolamine + octadecenoate  (cytosol)

347. Lysophospholipase L2 (2-acylglycerophosphoglycerol, n-C12:0) (rxn08845), EC 3.1.1.5
   H2O + 2-Acyl-sn-glycero-3-phosphoglycerol dodecanoyl → H+ + ddca + Glycerophosphoglycerol  (cytosol)

348. Lysophospholipase L2 (2-acylglycerophosphoglycerol, n-C14:0) (rxn08846), EC 3.1.1.5
   H2O + 2-Acyl-sn-glycero-3-phosphoglycerol tetradecanoyl → H+ + Glycerophosphoglycerol + Myristic acid  (cytosol)

349. Lysophospholipase L2 (2-acylglycerophosphoglycerol, n-C14:1) (rxn08847), EC 3.1.1.5
   H2O + 2-Acyl-sn-glycero-3-phosphoglycerol tetradec-7-enoyl → H+ + Glycerophosphoglycerol + tetradecenoate  (cytosol)

350. Lysophospholipase L2 (2-acylglycerophosphoglycerol, n-C16:0) (rxn08848), EC 3.1.1.5
   H2O + 2-Acyl-sn-glycero-3-phosphoglycerol hexadecanoyl → H+ + Palmitate + Glycerophosphoglycerol  (cytosol)

351. Lysophospholipase L2 (2-acylglycerophosphoglycerol, n-C16:1) (rxn08849), EC 3.1.1.5
   H2O + 2-Acyl-sn-glycero-3-phosphoglycerol hexadec-9-enoyl → H+ + Glycerophosphoglycerol + hexadecenoate  (cytosol)

352. Lysophospholipase L2 (2-acylglycerophosphoglycerol, n-C18:0) (rxn08850), EC 3.1.1.5
   H2O + 2-Acyl-sn-glycero-3-phosphoglycerol octadecanoyl → H+ + ocdca + Glycerophosphoglycerol  (cytosol)

353. Lysophospholipase L2 (2-acylglycerophosphoglycerol, n-C18:1) (rxn08851), EC 3.1.1.5
   H2O + 2-Acyl-sn-glycero-3-phosphoglycerol octadec-11-enoyl → H+ + Glycerophosphoglycerol + octadecenoate  (cytosol)

354. Lysyl-tRNA synthetase (rxn08857), EC 6.1.1.6
   ATP + L-Lysine + H+ + tRNA(Lys) → PPi + AMP + L-Lysine-tRNA (Lys)  (cytosol)

355. murein L,D-carboxypeptidase (murein5px4p) (periplasm) (rxn08926), EC 3.4.17.13
   H2O + two disacharide linked murein units, pentapeptide crosslinked tetrapeptide (A2pm->D-ala) (middle of chain) ⇌ Ala-Ala + two disacharide linked murein units, tripeptide crosslinked tetrapeptide (A2pm->D-ala) (middle of chain)  (cytosol)

356. murein L,D-carboxypeptidase (murein5p5p) (periplasm) (rxn08928), EC 3.4.17.13
   H2O + two linked disacharide pentapeptide murein units (uncrosslinked, middle of chain) ⇌ Ala-Ala + two linked disacharide pentapeptide and tripeptide murein units (uncrosslinked, middle of chain)  (cytosol)

357. 5'-nucleotidase (dIMP) (rxn09010), EC 3.1.3.5
   H2O + dIMP → Phosphate + H+ + Deoxyinosine  (cytosol)

358. Nucleoside triphosphate tripolyhydrolase (rxn09016), EC 3.1.5.1
   H2O + GTP → H+ + Guanosine + Triphosphate  (cytosol)

359. phosphoadenylyl-sulfate reductase (glutaredoxin) (rxn09069), EC 1.8.4.8
   3-phosphoadenylylsulfate + glutaredoxin (reduced) → Adenosine 3-5-bisphosphate + Sulfite + glutaredoxin (oxidized)  (cytosol)

360. Adenosine 3',5'-bisphosphate 3'(2')-phosphohydrolase (rxn00137), EC 3.1.3.7
   H2O + Adenosine 3-5-bisphosphate → Phosphate + AMP + H+  (cytosol)

361. polyphosphate kinase (rxn09176), EC 2.7.4.1
   ATP + Phosphate + H+ ⇌ ADP + PPi  (cytosol)

362. Sulfate adenyltransferase (rxn09240), EC 2.7.7.4
   H2O + ATP + GTP + Sulfate → Phosphate + PPi + GDP + APS  (cytosol)

363. UDP-N-acetyl-D-glucosamine pyrophosphohydrolase (periplasm) (rxn09341), EC 3.6.1.45
   H2O + UDP-N-acetylglucosamine → UMP + N-Acetyl-D-glucosamine1-phosphate  (cytosol)

364. N-acetyl-D-glucosamine 1-phosphatase (periplasm) (rxn08038), EC 3.1.3.10
   H2O + N-Acetyl-D-glucosamine1-phosphate → Phosphate + H+ + N-Acetyl-D-glucosamine  (cytosol)

365. UDPgalactose pyrophosphohydrolase (rxn09348), EC 3.6.1.45
   H2O + UDP-galactose → UMP + D-Galactose 1-phosphate  (cytosol)

366. D-galactose 1-phosphatase (rxn08571), EC 3.1.3.10
   H2O + D-Galactose 1-phosphate → Phosphate + H+ + Galactose  (cytosol)

367. UDP-D-glucuronate pyrophosphohydrolase (periplasm) (rxn09355), EC 3.6.1.45
   H2O + UDPglucuronate → UMP + D-Glucuronate 1-phosphate  (cytosol)

368. 1,4-alpha-glucan branching enzyme (rxn09399), EC 2.4.1.18
   Amylose ⇌ Glycogen  (cytosol)

369. cpd00155 phosphorylase (rxn05740), EC 2.4.1.1
   Phosphate + H+ + Glycogen ⇌ Glucose-1-phosphate + glycogen(n-1)  (cytosol)

370. glycogen phosphorylase (rxn10363), EC 2.4.1.1
   Phosphate + H+ + branching glycogen ⇌ Glucose-1-phosphate + glycogen(n-1)branch  (cytosol)

371. glycogen synthase (ADPGlc) (rxn08615), EC 2.4.1.21
   ADPglucose + glycogen(n-1) ⇌ ADP + Glycogen  (cytosol)

372. 1,4-alpha-glucan branching enzyme (glycogen -> bglycogen) (rxn08605), EC 2.4.1.18
   Glycogen ⇌ branching glycogen  (cytosol)

373. glycogen synthase (UDPGlc) (rxn09398), EC 2.4.1.11
   UDP-glucose + glycogen(n-1) ⇌ UDP + Glycogen  (cytosol)

374. glutamate-5-semialdehyde dehydrogenase (rxn09412), EC 1.2.1.41
   NADH + L-Glutamyl 5-phosphate ⇌ NAD + Phosphate + L-Glutamate5-semialdehyde  (cytosol)

375. fatty-acid--CoA ligase (n-C26:0), peroxisomal (rxn09445), EC 6.2.1.3
   ATP + CoA + H+ + hexacosanoate → PPi + AMP + Hexacosanoyl-CoA  (cytosol)

376. fatty-acid--CoA ligase (n-C24:0), peroxisomal (rxn09446), EC 6.2.1.3
   ATP + CoA + H+ + tetracosanoate → PPi + AMP + Lignoceroyl-CoA  (cytosol)

377. fatty-acid--CoA ligase (octadecynoate) (rxn09447), EC 6.2.1.3
   ATP + CoA + H+ + octadecynoate → PPi + AMP + Octadecynoyl-CoA  (cytosol)

378. 3-hydroxyacyl-CoA dehydratase (3-hydroxyhexacosyl-CoA), peroxisomal (rxn09473), EC 4.2.1.17
   H2O + trans-Hexacos-2-enoyl-CoA ⇌ (S)-3-Hydroxyhexacosyl-CoA  (cytosol)

379. NADH dehydrogenase, mitochondrial (rxn09523), EC 1.6.99.3
   NADH + H+ + Ubiquinone-6 → NAD + Ubiquinol-6  (cytosol)

380. biotin synthase (rxn09531), EC 2.8.1.6
   S + Dethiobiotin → 2 H+ + BIOT  (cytosol)

381. ATP adenylyltransferase (rxn09564), EC 2.7.7.53
   GDP + GTP ⇌ Phosphate + H+ + GppppG  (cytosol)

382. ATP adenylyltransferase (rxn09565), EC 2.7.7.53
   Phosphate + H+ + P1-(5'-adenosyl),P4-(5'-guanosyl) tetraphosphate → ADP + GTP  (cytosol)

383. 4-amino-5-hydroxymethyl-2-methylpyrimidine synthetase (rxn09633)
   AIR → Phosphate + Glycolaldehyde + Toxopyrimidine  (cytosol)

384. cytosine 5-methyltransferase (rxn09888), EC 2.1.1.37
   S-Adenosyl-L-methionine + Cytosine → S-Adenosyl-homocysteine + H+ + 5-Methylcytosine  (cytosol)

385. dihydroxy-acid dehydratase (2,3-dihydroxy-3-methylpentanoate) (rxn09889), EC 4.2.1.9
   2,3-Dihydroxy-3-methylvalerate → H2O + (R)-2-Oxo-3-methylpentanoate  (cytosol)

386. alpha-amylase (rxn09952), EC 3.2.1.1
   Starch ⇌ Dextrin  (cytosol)

387. alpha-N-arabinofuranosidase (rxn09988), EC 3.2.1.55
   2 H2O + Arabinan ⇌ 3 L-Arabinose  (cytosol)

388. Salicin 6-phosphate glucohydrolase (rxn09992), EC 3.2.1.86
   H2O + Salicin-6P → D-glucose-6-phosphate + Saligenin  (cytosol)

389. xylan 1,4-beta-xylosidase (rxn09995), EC 3.2.1.37
   H2O + 1,4-beta-D-Xylan ⇌ Xylose  (cytosol)

390. fatty-acid--CoA ligase (Iso-C16:1) (rxn10019), EC 6.2.1.3
   ATP + CoA + Fatty acid (Iso-C16:1) → PPi + AMP + Iso-C16:1 CoA  (cytosol)

391. fatty-acid--CoA ligase (anteiso-C17:1) (rxn10020), EC 6.2.1.3
   ATP + CoA + Fatty acid (Anteiso-C17:1) → PPi + AMP + Anteiso-C17:1 CoA  (cytosol)

392. fatty-acid--CoA ligase (Iso-C17:1) (rxn10021), EC 6.2.1.3
   ATP + CoA + Fatty acid (Iso-C17:1) → PPi + AMP + Iso-C17:1 CoA  (cytosol)

393. dCMP deaminase (CMP) (rxn10054), EC 3.5.4.12
   H2O + CMP + H+ → NH3 + UMP  (cytosol)

394. NAD kinase (GTP) (rxn10056), EC 2.7.1.23
   NAD + GTP → NADP + GDP  (cytosol)

395. NAD kinase (dGTP) (rxn10058), EC 2.7.1.23
   NAD + dGTP → NADP + dGDP  (cytosol)

396. NAD kinase (dTTP) (rxn10060), EC 2.7.1.23
   NAD + TTP → NADP + dTDP  (cytosol)

397. cob(I)alamin adenosyltransferase (rxn10091), EC 2.5.1.17
   H2O + ATP + Cbl ⇌ Phosphate + PPi + Calomide  (cytosol)

398. CDP-glycerol:poly(glycerophosphate) glycerophosphotransferase (rxn10192), EC 2.7.8.12
   45 CDPglycerol + N-Acetyl-beta-D-mannosaminyl-1,4-N-acetyl-D- glucosaminyldiphosphoundecaprenol → 45 CMP + Prenol-45n teichoic acid  (cytosol)

399. Teichoic acid (unsubstituted) export (rxn10194), EC 3.6.3.40
   Prenol-45n teichoic acid + Peptidoglycan polymer (n-1 subunits) → Undecaprenylphosphate + glycerol teichoic acid (n=45), linked, unsubstituted  (cytosol)

400. Teichoic acid (D-alanine substituted) export (rxn10196), EC 3.6.3.40
   Prenol-45n teichoic acid-alanine substituted + Peptidoglycan polymer (n-1 subunits) → Undecaprenylphosphate + glycerol teichoic acid (n=45), linked, D-ala substituted  (cytosol)

401. isoheptadecanoyl-phosphatidylserine decarboxylase (rxn10232), EC 4.1.1.65
   CO2 + Diisoheptadecanoylphosphatidylethanolamine → 2 H+ + Diisoheptadecanoylphosphatidylserine  (cytosol)

402. anteisoheptadecanoyl-phosphatidylserine decarboxylase (rxn10233), EC 4.1.1.65
   CO2 + Dianteisoheptadecanoylphosphatidylethanolamine → 2 H+ + Dianteisoheptadecanoylphosphatidylserine  (cytosol)

403. isotetradecanoyl-phosphatidylserine decarboxylase (rxn10234), EC 4.1.1.65
   CO2 + Diisotetradecanoylphosphatidylethanolamine → 2 H+ + Diisotetradecanoylphosphatidylserine  (cytosol)

404. isopentadecanoyl-phosphatidylserine decarboxylase (rxn10235), EC 4.1.1.65
   CO2 + Diisopentadecanoylphosphatidylethanolamine → 2 H+ + Diisopentadecanoylphosphatidylserine  (cytosol)

405. anteisopentadecanoyl-phosphatidylserine decarboxylase (rxn10236), EC 4.1.1.65
   CO2 + Dianteisopentadecanoylphosphatidylethanolamine → 2 H+ + Dianteisopentadecanoylphosphatidylserine  (cytosol)

406. isohexadecanoyl-phosphatidylserine decarboxylase (rxn10237), EC 4.1.1.65
   CO2 + Diisohexadecanoylphosphatidylethanolamine → 2 H+ + Diisohexadecanoylphosphatidylserine  (cytosol)

407. isoheptadecanoyl-Diacylglycerol kinase (rxn10253), EC 2.7.1.107
   ATP + 1,2-Diisoheptadecanoyl-sn-glycerol → ADP + 1,2-diisoheptadecanoyl-sn-glycerol 3-phosphate  (cytosol)

408. anteisoheptadecanoyl-Diacylglycerol kinase (rxn10254), EC 2.7.1.107
   ATP + 1,2-Dianteisoheptadecanoyl-sn-glycerol → ADP + 1,2-dianteisoheptadecanoyl-sn-glycerol 3-phosphate  (cytosol)

409. isotetradecanoyl-Diacylglycerol kinase (rxn10255), EC 2.7.1.107
   ATP + 1,2-Diisotetradecanoyl-sn-glycerol → ADP + 1,2-diisotetradecanoyl-sn-glycerol 3-phosphate  (cytosol)

410. isopentadecanoyl-Diacylglycerol kinase (rxn10256), EC 2.7.1.107
   ATP + 1,2-Diisopentadecanoyl-sn-glycerol → ADP + 1,2-diisopentadecanoyl-sn-glycerol 3-phosphate  (cytosol)

411. anteisopentadecanoyl-Diacylglycerol kinase (rxn10257), EC 2.7.1.107
   ATP + 1,2-Dianteisopentadecanoyl-sn-glycerol → ADP + 1,2-dianteisopentadecanoyl-sn-glycerol 3-phosphate  (cytosol)

412. isohexadecanoyl-Diacylglycerol kinase (rxn10258), EC 2.7.1.107
   ATP + 1,2-Diisohexadecanoyl-sn-glycerol → ADP + 1,2-diisohexadecanoyl-sn-glycerol 3-phosphate  (cytosol)

413. palmitoyl-lipoteichoic acid synthesis (n=24), linked, unsubstituted (rxn10289), EC 2.7.8.12
   24 CDPglycerol + Diglucosyl-1,2 dipalmitoylglycerol → 24 CMP + Palmitoyllipoteichoic acid (n=24), linked, unsubstituted  (cytosol)

414. myristoyl-lipoteichoic acid synthesis (n=24), linked, unsubstituted (rxn10290), EC 2.7.8.12
   24 CDPglycerol + Diglucosyl-1,2 dimyristoylglycerol → 24 CMP + Myristoyllipoteichoic acid (n=24), linked, unsubstituted  (cytosol)

415. stearoyl-lipoteichoic acid synthesis (n=24), linked, unsubstituted (rxn10291), EC 2.7.8.12
   24 CDPglycerol + Diglucosyl-1,2 distearoylglycerol → 24 CMP + Stearoyllipoteichoic acid (n=24), linked, unsubstituted  (cytosol)

416. isoheptadecanoyl-lipoteichoic acid synthesis (n=24), linked, unsubstituted (rxn10292), EC 2.7.8.12
   24 CDPglycerol + Diglucosyl-1,2 diisoheptadecanoylglycerol → 24 CMP + Isoheptadecanoyllipoteichoic acid (n=24), linked, unsubstituted  (cytosol)

417. anteisoheptadecanoyl-lipoteichoic acid synthesis (n=24), linked, unsubstituted (rxn10293), EC 2.7.8.12
   24 CDPglycerol + Diglucosyl-1,2 dianteisoheptadecanoylglycerol → 24 CMP + Anteisoheptadecanoyllipoteichoic acid (n=24), linked, unsubstituted  (cytosol)

418. isotetradecanoyl-lipoteichoic acid synthesis (n=24), linked, unsubstituted (rxn10294), EC 2.7.8.12
   24 CDPglycerol + Diglucosyl-1,2 diisotetradecanoylglycerol → 24 CMP + Isotetradecanoyllipoteichoic acid (n=24), linked, unsubstituted  (cytosol)

419. isopentadecanoyl-lipoteichoic acid synthesis (n=24), linked, unsubstituted (rxn10295), EC 2.7.8.12
   24 CDPglycerol + Diglucosyl-1,2 diisopentadecanoylglycerol → 24 CMP + Isopentadecanoyllipoteichoic acid (n=24), linked, unsubstituted  (cytosol)

420. anteisopentadecanoyl-lipoteichoic acid synthesis (n=24), linked, unsubstituted (rxn10296), EC 2.7.8.12
   24 CDPglycerol + Diglucosyl-1,2 dianteisopentadecanoylglycerol → 24 CMP + Anteisopentadecanoyllipoteichoic acid (n=24), linked, unsubstituted  (cytosol)

421. isohexadecanoyl-lipoteichoic acid synthesis (n=24), linked, unsubstituted (rxn10297), EC 2.7.8.12
   24 CDPglycerol + Diglucosyl-1,2 diisohexadecanoylglycerol → 24 CMP + Isohexadecanoyllipoteichoic acid (n=24), linked, unsubstituted  (cytosol)

422. fatty-acid--CoA ligase (Iso-C14:0) (rxn10404), EC 6.2.1.3
   ATP + CoA + H+ + fa1 → PPi + AMP + Iso-C14:0 CoA  (cytosol)

423. fatty-acid--CoA ligase (anteiso-C15:0) (rxn10405), EC 6.2.1.3
   ATP + CoA + H+ + fa4 → PPi + AMP + Anteiso-C15:0 CoA  (cytosol)

424. fatty-acid--CoA ligase (Iso-C15:0) (rxn10406), EC 6.2.1.3
   ATP + CoA + H+ + fa3 → PPi + AMP + Iso-C15:0 CoA  (cytosol)

425. fatty-acid--CoA ligase (Iso-C16:0) (rxn10407), EC 6.2.1.3
   ATP + CoA + H+ + fa6 → PPi + AMP + Iso-C16:0 CoA  (cytosol)

426. fatty-acid--CoA ligase (anteiso-C17:0) (rxn10408), EC 6.2.1.3
   ATP + CoA + H+ + fa12 → PPi + AMP + Anteiso-C17:0 CoA  (cytosol)

427. fatty-acid--CoA ligase (Iso-C17:0) (rxn10409), EC 6.2.1.3
   ATP + CoA + H+ + fa11 → PPi + AMP + Iso-C17:0 CoA  (cytosol)

428. S-Adenosyl-L-methionine:tRNA (uracil-5-)-methyltransferase (rxn11547), EC 2.1.1.35
   S-Adenosyl-L-methionine + tRNA uridine → S-Adenosyl-homocysteine + H+ + tRNA containing thymine  (cytosol)

429. S-Adenosyl-L-methionine:tRNA (guanine-N1-)-methyltransferase (rxn11548), EC 2.1.1.31
   S-Adenosyl-L-methionine + tRNA guanine → S-Adenosyl-homocysteine + H+ + tRNA containing N1-methylguanine  (cytosol)

430. S-Adenosyl-L-methionine:tRNA (guanine-N7-)-methyltransferase (rxn11550), EC 2.1.1.33
   S-Adenosyl-L-methionine + tRNA guanine → S-Adenosyl-homocysteine + tRNA containing N7-methylguanine  (cytosol)

431. rxn11599, EC 3.5.2.6
   H2O + Penicillin G → H+ + Benzylpenicilloic acid  (cytosol)

432. S-Adenosyl-L-methionine:tRNA (uracil-5-)-methyltransferase (rxn11951), EC 2.1.1.35
   S-Adenosyl-L-methionine + tRNA UpsiC → S-Adenosyl-homocysteine + H+ + tRNA TpsiC  (cytosol)

433. ferrochelatase (rxn12218)
   Fe2+ + Protoporphyrin ⇌ Heme + 2 H+  (cytosol)

434. (3R)-3-Hydroxyacyl-CoA:NADP+ oxidoreductase (rxn12767), EC 1.1.1.36
   NADPH + H+ + 3-Oxodecanoyl-CoA ⇌ NADP + (R)-Hydroxydecanoyl-CoA  (cytosol)

435. (R)-Hydroxyacyl-CoA:NADP oxidoreductase (rxn12768), EC 1.1.1.36
   NADPH + H+ + 3-Oxododecanoyl-CoA ⇌ NADP + (R)-3-Hydroxydodecanoyl-CoA  (cytosol)

436. (3R)-3-Hydroxyacyl-CoA:NADP+ oxidoreductase (rxn12769), EC 1.1.1.36
   NADPH + H+ + 3-Oxotetradecanoyl-CoA ⇌ NADP + (R)-3-hydroxytetradecanoyl-coa  (cytosol)

437. (3R)-3-Hydroxyacyl-CoA:NADP+ oxidoreductase (rxn12770), EC 1.1.1.36
   NADPH + H+ + 3-Oxohexanoyl-CoA ⇌ NADP + (R)-Hydroxyhexanoyl-CoA  (cytosol)

438. (3R)-3-Hydroxyacyl-CoA:NADP+ oxidoreductase (rxn12771), EC 1.1.1.36
   NADPH + H+ + 3-Oxooctanoyl-CoA ⇌ NADP + (R)-Hydroxyoctanoyl-CoA  (cytosol)

439. adenine phosphoribosyltransferase (rxn12778), EC 2.4.2.7
   PPi + AICAR ⇌ PRPP + C04051  (cytosol)

440. 3-Hydroxybutyryl-CoA-hydratase (rxn13420)
   H2O + Crotonyl-CoA ⇌ 3-Hydroxybutyryl-CoA  (cytosol)

441. 3-Hydroxybutyryl-CoA-reductase (rxn13421)
   NAD + 3-Hydroxybutyryl-CoA ⇌ NADH + H+ + Acetoacetyl-CoA  (cytosol)

442. ferredoxin-NADP reductase (rxn13705), EC 1.18.1.2
   NADP + H+ + ferrodoxin (reduced form 4:2) ⇌ NADPH + ferrodoxin (oxidized form 4:2)  (cytosol)

443. D-lactate dehydrogenase (rxn13717), EC 1.1.2.4
   D-Lactate + Menaquinone 7 → Pyruvate + mql7  (cytosol)

444. D-lactate dehydrogenase (rxn13718), EC 1.1.2.4
   D-Lactate + methylmenaquinone 7 → Pyruvate + methymenaquinol 7  (cytosol)

445. NADH dehydrogenase (methylmenaquinone7 & no proton) (rxn13728), EC 1.6.99.3
   NADH + H+ + methylmenaquinone 7 → NAD + methymenaquinol 7  (cytosol)

446. proline oxidase (rxn13741), EC 1.5.1.2
   L-Proline + Ubiquinone-8 → H+ + 1-Pyrroline-5-carboxylate + Ubiquinol-8  (cytosol)

447. Spermidine dehydrogenase (rxn13906)
   4-Aminobutanal + 1,3-Propanediamine + FADH2 → H2O + FAD + Spermidine  (cytosol)

448. Peptidoglycan subunit synthesis (rxn13936)
   2 Undecaprenyl-diphospho-N-acetylmuramoyl--N-acetylglucosamine-L-ala-D-glu-meso-2-6-diaminopimeloyl-D-ala-D-ala → 2 H+ + 2 Bactoprenyl diphosphate + two linked disacharide pentapeptide murein units (uncrosslinked, middle of chain)  (cytosol)

449. [enzyme]-S-sulfanylcysteine:tRNA-uridine sulfurtransferase(ATP-hydrolysing) (rxn14132), EC 2.8.1.4
   ATP + tRNA uridine + C15812 ⇌ PPi + AMP + C15811 + tRNA containing s2U  (cytosol)

450. D-gluconate:NADP+ 2-oxidoreductase (rxn14160), EC 1.1.1.215
   NADPH + H+ + 2-Keto-D-gluconic acid → NADP + GLCN  (cytosol)

451. AMP,sulfite:(acceptor) oxidoreductase (rxn03371), EC 1.8.99.2
   AMP + Cytochrome c3+ + Selenite → 2 H+ + Cytochrome c2+ + Adenylylselenate  (cytosol)

452. AMP,sulfite:(acceptor) oxidoreductase (rxn13994), EC 1.8.99.2
   2 Cytochrome c2+ + Adenylylselenate → AMP + 2 Cytochrome c3+ + Selenite  (cytosol)

453. ATP:adenylylsulfate 3'-phosphotransferase (rxn03372), EC 2.7.1.25
   ATP + Adenylylselenate ⇌ ADP + H+ + 3'-Phosphoadenylylselenate  (cytosol)